Organism: Cryptococcus gattii WM276. Proteins placed by automatic annotation (unreviewed entries).

Sub-pathway: L-ornithine and urea from L-arginine
Step 1 of 1: arginase (EC 3.5.3.1). Genes: CGB_G6170C (E6RA13)
  L-arginine + H2O = urea + L-ornithine [RHEA:20569]

Pathway: urea cycle (nitrogen metabolism) in Cryptococcus gattii WM276.
